Organism: Candidatus Bathyarchaeota archaeon, genome GCA_020341775.1 (Other_Archaea); 1 of 4 orthologous groups of one pathway present.

- TamB, Autotransporter translocation and assembly protein TamB (COG2911): JSW72_08250 (UCB60088.1, 423 aa)
Not found in this genome: FhaC (COG2831), Hia (COG5295), EstA (COG5571)

Pathway or system: Type V secretion system.
